MapMan bin: Multi-process regulation > G-protein-dependent signalling > heterotrimeric G-protein complex > component beta
Species: Oryza sativa Kitaake
Database: MapMan bin assignment (PLAZA 5.0)
Identifier: 27.9.2.3
Parent bin: Multi-process regulation > G-protein-dependent signalling > heterotrimeric G-protein complex

Genes assigned to this bin (1):
- OsKitaake03g283700
